A KEGG organism pathway
Organism: Glutamicibacter mysorens (Prokaryotes > Bacteria > Actinomycetota > Glutamicibacter)
The steps and any description are KEGG's general ones. This genome's genes are matched to them by orthology.

Genes
  XH9_02955: 16S ribosomal RNA [K01977]
  XH9_06040: 16S ribosomal RNA [K01977]
  XH9_06095: 16S ribosomal RNA [K01977]
  XH9_07720: 16S ribosomal RNA [K01977]
  XH9_08060: 16S ribosomal RNA [K01977]
  XH9_08095: 16S ribosomal RNA [K01977]
  XH9_02950: 23S ribosomal RNA [K01980]
  XH9_06035: 23S ribosomal RNA [K01980]
  XH9_06090: 23S ribosomal RNA [K01980]
  XH9_07715: 23S ribosomal RNA [K01980]
  XH9_08055: 23S ribosomal RNA [K01980]
  XH9_08090: 23S ribosomal RNA [K01980]
  rrf (XH9_02945): 5S ribosomal RNA [K01985]
  rrf (XH9_06015): 5S ribosomal RNA [K01985]
  rrf (XH9_06030): 5S ribosomal RNA [K01985]
  rrf (XH9_06085): 5S ribosomal RNA [K01985]
  rrf (XH9_07710): 5S ribosomal RNA [K01985]
  rrf (XH9_08050): 5S ribosomal RNA [K01985]
  rrf (XH9_08085): 5S ribosomal RNA [K01985]
  rpsA (XH9_15780): 30S ribosomal protein S1 [K02945]
  rpsB (XH9_03965): 30S ribosomal protein S2 [K02967]
  rpsC (XH9_13910): 30S ribosomal protein S3 [K02982]
  rpsD (XH9_17185): 30S ribosomal protein S4 [K02986]
  rpsE (XH9_13975): 30S ribosomal protein S5 [K02988]
  rpsF (XH9_08695): 30S ribosomal protein S6 [K02990]
  rpsG (XH9_13855): 30S ribosomal protein S7 [K02992]
  rpsH (XH9_13960): 30S ribosomal protein S8 [K02994]
  rpsI (XH9_14055): 30S ribosomal protein S9 [K02996]
  rpsJ (XH9_13875): 30S ribosomal protein S10 [K02946]
  rpsK (XH9_14020): 30S ribosomal protein S11 [K02948]
  rpsL (XH9_13850): 30S ribosomal protein S12 [K02950]
  rpsM (XH9_14015): 30S ribosomal protein S13 [K02952]
  rpsN (XH9_12770): 30S ribosomal protein S14 [K02954]
  rpsO (XH9_03665): 30S ribosomal protein S15 [K02956]
  rpsP (XH9_01205): 30S ribosomal protein S16 [K02959]
  rpsQ (XH9_13925): 30S ribosomal protein S17 [K02961]
  rpsR (XH9_08705): 30S ribosomal protein S18 [K02963]
  rpsS (XH9_13900): 30S ribosomal protein S19 [K02965]
  rpsT (XH9_00175): 30S ribosomal protein S20 [K02968]
  rplA (XH9_13815): 50S ribosomal protein L1 [K02863]
  rplB (XH9_13895): 50S ribosomal protein L2 [K02886]
  rplC (XH9_13880): 50S ribosomal protein L3 [K02906]
  rplD (XH9_13885): 50S ribosomal protein L4 [K02926]
  rplE (XH9_13955): 50S ribosomal protein L5 [K02931]
  rplF (XH9_13965): 50S ribosomal protein L6 [K02933]
  rplI (XH9_08710): 50S ribosomal protein L9 [K02939]
  rplJ (XH9_13820): 50S ribosomal protein L10 [K02864]
  rplK (XH9_13810): 50S ribosomal protein L11 [K02867]
  rplL (XH9_13825): 50S ribosomal protein L7/L12 [K02935]
  rplM (XH9_14050): 50S ribosomal protein L13 [K02871]
  rplN (XH9_13945): 50S ribosomal protein L14 [K02874]
  rplO (XH9_13985): 50S ribosomal protein L15 [K02876]
  rplP (XH9_13915): 50S ribosomal protein L16 [K02878]
  rplQ (XH9_14030): 50S ribosomal protein L17 [K02879]
  rplR (XH9_13970): 50S ribosomal protein L18 [K02881]
  rplS (XH9_01185): 50S ribosomal protein L19 [K02884]
  rplT (XH9_03085): 50S ribosomal protein L20 [K02887]
  rplU (XH9_16615): 50S ribosomal protein L21 [K02888]
  rplV (XH9_13905): 50S ribosomal protein L22 [K02890]
  rplW (XH9_13890): 50S ribosomal protein L23 [K02892]
  rplX (XH9_13950): 50S ribosomal protein L24 [K02895]
  rpmA (XH9_16620): 50S ribosomal protein L27 [K02899]
  rpmB (XH9_12760): 50S ribosomal protein L28 [K02902]
  rpmC (XH9_13920): 50S ribosomal protein L29 [K02904]
  rpmD (XH9_13980): 50S ribosomal protein L30 [K02907]
  XH9_00670: type B 50S ribosomal protein L31 [K02909]
  rpmF (XH9_01425): 50S ribosomal protein L32 [K02911]
  rpmG (XH9_12765): 50S ribosomal protein L33 [K02913]
  rpmH (XH9_08530): 50S ribosomal protein L34 [K02914]
  rpmI (XH9_03090): 50S ribosomal protein L35 [K02916]
  ykgO (XH9_11530): type B 50S ribosomal protein L36 [K02919]
  rpmJ (XH9_14010): 50S ribosomal protein L36 [K02919]

Name of this pathway: Ribosome - Glutamicibacter mysorens
KEGG pathway gmy03010
Class: Genetic Information Processing > Translation
